A KEGG organism pathway
Organism: Vagococcus intermedius (Prokaryotes > Bacteria > Bacilli > Vagococcus)
Projected from a reference pathway through KEGG orthologs, so not all of it need apply to this organism.

Reaction sequence 1:
(1) Pyruvate + Thiamin diphosphate => 2-(alpha-Hydroxyethyl)thiamine diphosphate. Pyruvate + Thiamin diphosphate <=> 2-(alpha-Hydroxyethyl)thiamine diphosphate + CO2 (R00014, EC 1.2.4.1). Catalysed by pyruvate dehydrogenase E1 component subunit alpha: pdhA (OL234_03050); pyruvate dehydrogenase E1 component subunit beta: OL234_03055.
(2) 2-(alpha-Hydroxyethyl)thiamine diphosphate + Enzyme N6-(lipoyl)lysine <=> [Dihydrolipoyllysine-residue acetyltransferase] S-acetyldihydrolipoyllysine + Thiamin diphosphate (R03270, EC 1.2.4.1). Catalysed by pyruvate dehydrogenase E1 component subunit alpha: pdhA; pyruvate dehydrogenase E1 component subunit beta: OL234_03055.
(3) [Dihydrolipoyllysine-residue acetyltransferase] S-acetyldihydrolipoyllysine => Acetyl-CoA + Enzyme N6-(dihydrolipoyl)lysine. Acetyl-CoA + Enzyme N6-(dihydrolipoyl)lysine <=> CoA + [Dihydrolipoyllysine-residue acetyltransferase] S-acetyldihydrolipoyllysine (R02569, EC 2.3.1.12). Catalysed by pyruvate dehydrogenase E2 component (dihydrolipoyllysine-residue acetyltransferase): OL234_03060.
  Alternative to steps 1-3: Pyruvate => Acetyl-CoA. Pyruvate + CoA + NAD+ <=> Acetyl-CoA + CO2 + NADH + H+ (R00209, EC 1.2.1.104). Catalysed by pyruvate dehydrogenase E1 component subunit alpha: pdhA; pyruvate dehydrogenase E1 component subunit beta: OL234_03055; dihydrolipoyl dehydrogenase: lpdA (OL234_02170), lpdA (OL234_03065); pyruvate dehydrogenase E2 component (dihydrolipoyllysine-residue acetyltransferase): OL234_03060.
(4) Enzyme N6-(dihydrolipoyl)lysine <=> Enzyme N6-(lipoyl)lysine. Enzyme N6-(dihydrolipoyl)lysine + NAD+ <=> Enzyme N6-(lipoyl)lysine + NADH + H+ (R07618, EC 1.8.1.4). Catalysed by dihydrolipoyl dehydrogenase: lpdA.

Reaction sequence 2:
(1) Glycine + Lipoylprotein <=> [Protein]-S8-aminomethyldihydrolipoyllysine + CO2 (R03425, EC 1.4.4.2). Catalysed by glycine cleavage system P protein (glycine dehydrogenase) subunit 1: gcvPA (OL234_06730); glycine cleavage system P protein (glycine dehydrogenase) subunit 2: gcvPB (OL234_06725).
(2) [Protein]-S8-aminomethyldihydrolipoyllysine + Tetrahydrofolate <=> Dihydrolipoylprotein + 5,10-Methylenetetrahydrofolate + Ammonia (R04125, EC 2.1.2.10). Catalysed by glycine cleavage system T protein (aminomethyltransferase): gcvT (OL234_06740).
(3) Dihydrolipoylprotein <=> Lipoylprotein. Dihydrolipoylprotein + NAD+ <=> Lipoylprotein + NADH + H+ (R03815, EC 1.8.1.4). Catalysed by dihydrolipoyl dehydrogenase: lpdA.
(4) From the substrate of step 2: Glycine + Tetrahydrofolate => Ammonia + 5,10-Methylenetetrahydrofolate. Glycine + Tetrahydrofolate + NAD+ <=> 5,10-Methylenetetrahydrofolate + Ammonia + CO2 + NADH + H+ (R01221, EC 1.4.1.27). Catalysed by glycine cleavage system P protein (glycine dehydrogenase) subunit 1: gcvPA; glycine cleavage system P protein (glycine dehydrogenase) subunit 2: gcvPB; dihydrolipoyl dehydrogenase: lpdA; glycine cleavage system T protein (aminomethyltransferase): gcvT; glycine cleavage system H protein: gcvH (OL234_06735), OL234_08240.

Further reactions:
  Dihydrolipoylprotein => Enzyme N6-(dihydrolipoyl)lysine. Dihydrolipoylprotein + Lipoyl-carrier protein E2 <=> Glycine cleavage system H + Enzyme N6-(dihydrolipoyl)lysine (R12432, EC 2.3.1.204). Catalysed by lipoyl-[GcvH]:protein N-lipoyltransferase: OL234_08175.
  Links Enzyme N6-(dihydrolipoyl)lysine + 2-Methylpropanoyl-CoA and [Dihydrolipoyllysine-residue (2-methylpropanoyl)transferase] S-(2-methylpropanoyl)dihydrolipoyllysine. 2-Methylpropanoyl-CoA + Enzyme N6-(dihydrolipoyl)lysine <=> CoA + [Dihydrolipoyllysine-residue (2-methylpropanoyl)transferase] S-(2-methylpropanoyl)dihydrolipoyllysine (R02662, EC 2.3.1.168). Catalysed by 2-oxoisovalerate dehydrogenase E2 component (dihydrolipoyl transacylase): OL234_02185.
  Links Enzyme N6-(dihydrolipoyl)lysine + (S)-2-Methylbutanoyl-CoA and [Dihydrolipoyllysine-residue (2-methylpropanoyl)transferase] S-(2-methylbutanoyl)dihydrolipoyllysine. (S)-2-Methylbutanoyl-CoA + Enzyme N6-(dihydrolipoyl)lysine <=> CoA + [Dihydrolipoyllysine-residue (2-methylpropanoyl)transferase] S-(2-methylbutanoyl)dihydrolipoyllysine (R03174, EC 2.3.1.168). Catalysed by 2-oxoisovalerate dehydrogenase E2 component (dihydrolipoyl transacylase): OL234_02185.
  Links Enzyme N6-(dihydrolipoyl)lysine + 3-Methylbutanoyl-CoA and [Dihydrolipoyllysine-residue (2-methylpropanoyl)transferase] S-(3-methylbutanoyl)dihydrolipoyllysine. 3-Methylbutanoyl-CoA + Enzyme N6-(dihydrolipoyl)lysine <=> CoA + [Dihydrolipoyllysine-residue (2-methylpropanoyl)transferase] S-(3-methylbutanoyl)dihydrolipoyllysine (R04097, EC 2.3.1.168). Catalysed by 2-oxoisovalerate dehydrogenase E2 component (dihydrolipoyl transacylase): OL234_02185.
  Links Thiamin diphosphate + 3-Methyl-2-oxobutanoic acid and 2-Methyl-1-hydroxypropyl-ThPP. 3-Methyl-2-oxobutanoic acid + Thiamin diphosphate <=> 2-Methyl-1-hydroxypropyl-ThPP + CO2 (R07599, EC 1.2.4.4). Catalysed by 2-oxoisovalerate dehydrogenase E1 component subunit alpha: OL234_02175; 2-oxoisovalerate dehydrogenase E1 component subunit beta: OL234_02180.
  Links 2-Methyl-1-hydroxypropyl-ThPP + Enzyme N6-(lipoyl)lysine and Thiamin diphosphate + [Dihydrolipoyllysine-residue (2-methylpropanoyl)transferase] S-(2-methylpropanoyl)dihydrolipoyllysine. 2-Methyl-1-hydroxypropyl-ThPP + Enzyme N6-(lipoyl)lysine <=> [Dihydrolipoyllysine-residue (2-methylpropanoyl)transferase] S-(2-methylpropanoyl)dihydrolipoyllysine + Thiamin diphosphate (R07600, EC 1.2.4.4). Catalysed by 2-oxoisovalerate dehydrogenase E1 component subunit alpha: OL234_02175; 2-oxoisovalerate dehydrogenase E1 component subunit beta: OL234_02180.
  Links Thiamin diphosphate + 4-Methyl-2-oxopentanoate and 3-Methyl-1-hydroxybutyl-ThPP. 4-Methyl-2-oxopentanoate + Thiamin diphosphate <=> 3-Methyl-1-hydroxybutyl-ThPP + CO2 (R07601, EC 1.2.4.4). Catalysed by 2-oxoisovalerate dehydrogenase E1 component subunit alpha: OL234_02175; 2-oxoisovalerate dehydrogenase E1 component subunit beta: OL234_02180.
  Links 3-Methyl-1-hydroxybutyl-ThPP + Enzyme N6-(lipoyl)lysine and Thiamin diphosphate + [Dihydrolipoyllysine-residue (2-methylpropanoyl)transferase] S-(3-methylbutanoyl)dihydrolipoyllysine. 3-Methyl-1-hydroxybutyl-ThPP + Enzyme N6-(lipoyl)lysine <=> [Dihydrolipoyllysine-residue (2-methylpropanoyl)transferase] S-(3-methylbutanoyl)dihydrolipoyllysine + Thiamin diphosphate (R07602, EC 1.2.4.4). Catalysed by 2-oxoisovalerate dehydrogenase E1 component subunit alpha: OL234_02175; 2-oxoisovalerate dehydrogenase E1 component subunit beta: OL234_02180.
  Links Thiamin diphosphate + (S)-3-Methyl-2-oxopentanoic acid and 2-Methyl-1-hydroxybutyl-ThPP. (S)-3-Methyl-2-oxopentanoic acid + Thiamin diphosphate <=> 2-Methyl-1-hydroxybutyl-ThPP + CO2 (R07603, EC 1.2.4.4). Catalysed by 2-oxoisovalerate dehydrogenase E1 component subunit alpha: OL234_02175; 2-oxoisovalerate dehydrogenase E1 component subunit beta: OL234_02180.
  Links 2-Methyl-1-hydroxybutyl-ThPP + Enzyme N6-(lipoyl)lysine and Thiamin diphosphate + [Dihydrolipoyllysine-residue (2-methylpropanoyl)transferase] S-(2-methylbutanoyl)dihydrolipoyllysine. 2-Methyl-1-hydroxybutyl-ThPP + Enzyme N6-(lipoyl)lysine <=> [Dihydrolipoyllysine-residue (2-methylpropanoyl)transferase] S-(2-methylbutanoyl)dihydrolipoyllysine + Thiamin diphosphate (R07604, EC 1.2.4.4). Catalysed by 2-oxoisovalerate dehydrogenase E1 component subunit alpha: OL234_02175; 2-oxoisovalerate dehydrogenase E1 component subunit beta: OL234_02180.
  (R)-Lipoate => Lipoyl-AMP. ATP + (R)-Lipoate <=> Diphosphate + Lipoyl-AMP (R07770, EC 6.3.1.20). Catalysed by lipoate---protein ligase: OL234_01155.
  Octanoic acid => [Lipoyl-carrier protein E2]-N6-octanoyl-L-lysine. ATP + Octanoic acid + Lipoyl-carrier protein E2 <=> [Lipoyl-carrier protein E2]-N6-octanoyl-L-lysine + AMP + Diphosphate (R12429, EC 6.3.1.20). Catalysed by lipoate---protein ligase: OL234_01155.
  (R)-Lipoate => Lipoylprotein. ATP + (R)-Lipoate + Glycine cleavage system H <=> Lipoylprotein + AMP + Diphosphate (R12433, EC 6.3.1.20). Catalysed by lipoate---protein ligase: OL234_01155.
  Dihydrolipoate => Dihydrolipoyl-AMP. ATP + Dihydrolipoate <=> Dihydrolipoyl-AMP + Diphosphate (R12434). Catalysed by lipoate---protein ligase: OL234_01155.
  (R)-Lipoate => Enzyme N6-(lipoyl)lysine. ATP + (R)-Lipoate + Lipoyl-carrier protein E2 <=> Enzyme N6-(lipoyl)lysine + AMP + Diphosphate (R12449, EC 6.3.1.20). Catalysed by lipoate---protein ligase: OL234_01155.

The pathway described above: Lipoic acid metabolism - Vagococcus intermedius
KEGG pathway vie00785
Class: Metabolism > Metabolism of cofactors and vitamins

Modules complete in this genome:
  Glycine cleavage system (M00621)
  Pyruvate oxidation, pyruvate => acetyl-CoA (M00307)
